Coenzyme metabolism > coenzyme A biosynthesis > pantothenate biosynthesis
Asparagus officinalis, MapMan bin assignment (PLAZA 5.0)

Identifier: 7.4.1
Parent bin: Coenzyme metabolism > coenzyme A biosynthesis
Child terms with annotated genes: Coenzyme metabolism > coenzyme A biosynthesis > pantothenate biosynthesis > ketopantoate hydroxymethyltransferase (2); Coenzyme metabolism > coenzyme A biosynthesis > pantothenate biosynthesis > pantoate:beta-alanine ligase (1)

Coenzyme metabolism > coenzyme A biosynthesis > pantothenate biosynthesis > ketopantoate hydroxymethyltransferase (2):
- evm.TU.AsparagusV1_09.1536.V1.1
- evm.TU.AsparagusV1_01.1807.V1.1

Coenzyme metabolism > coenzyme A biosynthesis > pantothenate biosynthesis > pantoate:beta-alanine ligase (1):
evm.TU.AsparagusV1_04.613.V1.1
